Organism: Pelagerythrobacter marensis KCTC 22370, genome GCF_001028625.1 (Alphaproteobacteria); 4 of 12 orthologous groups of one pathway present.

- MenH, 2-succinyl-6-hydroxy-2,4-cyclohexadiene-1-carboxylate synthase (COG0596; EC 4.2.99.20): AM2010_RS03005 (WP_047805814.1, 286 aa), AM2010_RS05605 (WP_047806233.1, 298 aa), AM2010_RS05805 (WP_047806262.1, 319 aa), AM2010_RS05890 (WP_047806276.1, 265 aa), AM2010_RS06230 (WP_082132814.1, 355 aa), AM2010_RS08180 (WP_047806656.1, 289 aa), AM2010_RS09065 (WP_047806790.1, 257 aa), AM2010_RS11845 (WP_047807241.1, 255 aa), AM2010_RS12030 (WP_047807273.1, 263 aa), AM2010_RS12660 (WP_047807975.1, 296 aa)
- MenE/FadK, O-succinylbenzoic acid-CoA ligase (COG0318; EC 6.2.1.26): AM2010_RS00550 (WP_047805423.1, 584 aa), AM2010_RS02975 (WP_047805809.1, 536 aa), AM2010_RS06780 (WP_047806425.1, 508 aa), AM2010_RS08345 (WP_053044013.1, 588 aa), AM2010_RS09210 (WP_047807857.1, 584 aa), AM2010_RS11115 (WP_047807116.1, 556 aa), AM2010_RS11800 (WP_047807233.1, 518 aa), AM2010_RS12515 (WP_047807352.1, 565 aa), AM2010_RS12590 (WP_047807365.1, 517 aa), AM2010_RS13015 (WP_053044091.1, 510 aa), AM2010_RS13025 (WP_047807436.1, 567 aa)
- FadM, 1,4-dihydroxy-2-naphthoyl-CoA hydrolase (COG0824; EC 3.1.2.28): AM2010_RS08000 (WP_047806626.1, 133 aa), AM2010_RS08730 (WP_047806743.1, 153 aa), AM2010_RS12205 (WP_047807301.1, 140 aa), AM2010_RS12435 (WP_047807339.1, 132 aa)
- MtnN, Futalosine hydrolase (COG0775; EC 3.2.2.26): AM2010_RS03260 (WP_047807656.1, 479 aa)
Not found in this genome: MenF (COG1169), MenD (COG1165), MenC (COG1441), MenB (COG0447), MenA (COG1575), MqnA (COG1427), Add (COG1816), MqnD (COG2107)

Pathway or system: Menaquinone biosynthesis.
